# Vitamin B6 metabolism - Pasteurella dagmatis
KEGG pathway pdag00750
Organism: Pasteurella dagmatis (Prokaryotes > Bacteria > other Gammaproteobacteria > Pasteurella)
Genes are placed on KEGG's reference pathway by orthology. The organism may not use every step.
Class: Metabolism > Metabolism of cofactors and vitamins

[Reactions]
- 2-Oxo-3-hydroxy-4-phosphobutanoate <=> O-Phospho-4-hydroxy-L-threonine. O-Phospho-4-hydroxy-L-threonine + 2-Oxoglutarate <=> 2-Oxo-3-hydroxy-4-phosphobutanoate + L-Glutamate (R05085, EC 2.6.1.52). Catalysed by phosphoserine aminotransferase: serC (4362423_01127).
- O-Phospho-4-hydroxy-L-threonine => 4-Hydroxy-L-threonine. O-Phospho-4-hydroxy-L-threonine + H2O <=> 4-Hydroxy-L-threonine + Orthophosphate (R05086, EC 4.2.3.1). Catalysed by threonine synthase: thrC (4362423_00422).
- Pyridoxal => Pyridoxal phosphate. ATP + Pyridoxal <=> ADP + Pyridoxal phosphate (R00174, EC 2.7.1.35). Catalysed by pyridoxine kinase: pdxY (4362423_00891).
- Pyridoxal phosphate => Pyridoxal. Pyridoxal phosphate + H2O <=> Pyridoxal + Orthophosphate (R00173, EC 3.1.3.74). Catalysed by pyridoxal phosphatase: ybhA (4362423_01638); sugar-phosphatase / pyridoxal phosphatase: cof (4362423_01662).
- Pyridoxine => Pyridoxine phosphate. ATP + Pyridoxine <=> ADP + Pyridoxine phosphate (R01909, EC 2.7.1.35). Catalysed by pyridoxine kinase: pdxY.
- Pyridoxine phosphate => Pyridoxine. Pyridoxine + Orthophosphate <=> Pyridoxine phosphate + H2O (R01911, EC 3.1.3.74). Catalysed by sugar-phosphatase / pyridoxal phosphatase: cof.
- Pyridoxamine => Pyridoxamine phosphate. ATP + Pyridoxamine <=> ADP + Pyridoxamine phosphate (R02493, EC 2.7.1.35). Catalysed by pyridoxine kinase: pdxY.
